A KEGG organism pathway
Organism: Thunnus thynnus (Atlantic bluefin tuna) (Eukaryotes > Animals > Fishes > other Teleostei)
Derived from the reference map by orthology, which does not show that the pathway is active here.

## Reaction sequence 1
1) sn-Glycerol 3-phosphate => 1-Acyl-sn-glycerol 3-phosphate. sn-Glycerol 3-phosphate + Acyl-CoA <=> 1-Acyl-sn-glycerol 3-phosphate + CoA (R00851, EC 2.3.1.15). Catalysed by glycerol-3-phosphate O-acyltransferase 1/2: gpam (137172490), gpat2 (137199547).
2) 1-Acyl-sn-glycerol 3-phosphate => Phosphatidate. Phosphatidate + CoA <=> 1-Acyl-sn-glycerol 3-phosphate + Acyl-CoA (R02241, EC 2.3.1.51). Catalysed by lysophosphatidate acyltransferase: agpat2 (137171225); lysocardiolipin and lysophospholipid acyltransferase: lclat1 (137200357); lysophospholipid acyltransferase 1/2: mboat2b (137169463), mboat1 (137191740), mboat2a (137199410); lysophosphatidic acid acyltransferase / lysophosphatidylinositol acyltransferase: agpat3 (137192483), agpat4 (137196898); lysophosphatidiate acyltransferase: agpat5 (137196947).
3) Phosphatidate => 1,2-Diacyl-sn-glycerol. Phosphatidate + H2O <=> 1,2-Diacyl-sn-glycerol + Orthophosphate (R02239, EC 3.1.3.4). Catalysed by phospholipid phosphatase: plpp1a (137170841), 137176603, plpp2b (137187859), plpp3 (137188094), 137193818, 137199173, plpp2a (137199200), ppap2d (137201237); phosphatidate phosphatase LPIN: 137169751, zgc:123305 (137181829); diacylglycerol diphosphate phosphatase / phosphatidate phosphatase: plpp4 (137196764), plpp5 (137199776).
4) 1,2-Diacyl-sn-glycerol => Triacylglycerol. Triacylglycerol + CoA <=> 1,2-Diacyl-sn-glycerol + Acyl-CoA (R02251, EC 2.3.1.20). Catalysed by diacylglycerol O-acyltransferase 1: 137182631, dgat1b (137191493), dgat1a (137198853); diacylglycerol O-acyltransferase 2: dgat2 (137195220), mogat3b (137195446).

## Reaction sequence 2
1) Triacylglycerol => 1,2-Diacyl-sn-glycerol. Triacylglycerol + H2O <=> 1,2-Diacyl-sn-glycerol + Fatty acid (R02250, EC 3.1.1.3). Catalysed by bile salt-stimulated lipase: 137170885, cel.2 (137170886); patatin-like phospholipase domain-containing protein 3: pnpla3 (137175845); pancreatic lipase-related protein 1: 137197585; patatin-like phospholipase domain-containing protein 2: pnpla2 (137183132), 137183436; hepatic triacylglycerol lipase: lipca (137183030); endothelial lipase: lipg (137200282).
2) 1,2-Diacyl-sn-glycerol => 1-Acylglycerol. 1,2-Diacyl-sn-glycerol + H2O <=> 1-Acylglycerol + Fatty acid (R02687, EC 3.1.1.3). Catalysed by bile salt-stimulated lipase: 137170885, cel.2; patatin-like phospholipase domain-containing protein 3: pnpla3; pancreatic lipase-related protein 1: 137197585; patatin-like phospholipase domain-containing protein 2: pnpla2, 137183436; hepatic triacylglycerol lipase: lipca; endothelial lipase: lipg.
3) 1-Acylglycerol => Glycerol. 1-Acylglycerol + H2O <=> Glycerol + Fatty acid (R01351, EC 3.1.1.23). Catalysed by acylglycerol lipase: mgll (137184217); abhydrolase domain-containing protein 16A: abhd16a (137191194).

## Further reactions
Glycerol => sn-Glycerol 3-phosphate. ATP + Glycerol <=> ADP + sn-Glycerol 3-phosphate (R00847, EC 2.7.1.30). Catalysed by glycerol kinase: 137176842.
1-Acylglycerol => 1-Acyl-sn-glycerol 3-phosphate. ATP + 1-Acylglycerol <=> ADP + 1-Acyl-sn-glycerol 3-phosphate (R02757, EC 2.7.1.94). Catalysed by acylglycerol kinase: agk (137182722).
1-Acylglycerol => 1,2-Diacyl-sn-glycerol. Acyl-CoA + 1-Acylglycerol <=> CoA + 1,2-Diacyl-sn-glycerol (R03755, EC 2.3.1.22). Catalysed by 2-acylglycerol O-acyltransferase 2: mogat3a (137174408), mogat2 (137195223); DGAT1/2-independent enzyme synthesizing storage lipids: tmem68 (137193562).
1,2-Diacyl-sn-glycerol => Phosphatidate. ATP + 1,2-Diacyl-sn-glycerol <=> ADP + Phosphatidate (R02240, EC 2.7.1.107). Catalysed by diacylglycerol kinase (ATP): si:dkey-172j4.3 (137174004), dgki (137176312), 137177362, dgke (137179524), dgkab (137181741), dgkzb (137183734), dgkaa (137184928), 137186611, 137188634, dgkb (137190902), dgkh (137193004), dgkg (137193050).
Digalactosyl-diacylglycerol => 1,2-Diacyl-3-beta-D-galactosyl-sn-glycerol. Digalactosyl-diacylglycerol + H2O <=> 1,2-Diacyl-3-beta-D-galactosyl-sn-glycerol + D-Galactose (R04470, EC 3.2.1.22). Catalysed by alpha-galactosidase: gla (137189710).
Triacylglycerol => Fatty acid + 1,2-Diacyl-sn-glycerol. Glycerol + Fatty acid <=> Triacylglycerol (R01350, EC 3.1.1.34). Catalysed by lipoprotein lipase: lpl2a (137187841), lpla (137187842).
1-Acylglycerol => 1,2-Diacyl-sn-glycerol. 2,3-Dehydroacyl-CoA + 1-Acylglycerol <=> CoA + 1,2-Diacyl-sn-glycerol (R03756, EC 2.3.1.22). Catalysed by 2-acylglycerol O-acyltransferase 2: mogat3a, mogat2; DGAT1/2-independent enzyme synthesizing storage lipids: tmem68.
Glycerone => Glycerone phosphate. ATP + Glycerone <=> ADP + Glycerone phosphate (R01011, EC 2.7.1.29). Catalysed by triose/dihydroxyacetone kinase / FAD-AMP lyase (cyclizing): tkfc (137174157).
Glycerol <=> D-Glyceraldehyde. Glycerol + NAD+ <=> D-Glyceraldehyde + NADH + H+ (R01036, EC 1.1.1.21). Catalysed by aldehyde reductase: 137176135.
D-Glyceraldehyde <=> D-Glycerate. D-Glyceraldehyde + NAD+ + H2O <=> D-Glycerate + NADH + H+ (R01752, EC 1.2.1.3). Catalysed by aldehyde dehydrogenase (NAD+): aldh16a1 (137168488), 137185612, 137185613, 137192016, aldh3a2b (137195772); aldehyde dehydrogenase family 9 member A1: aldh9a1a.1 (137188307), aldh9a1b (137193847); aldehyde dehydrogenase family 7 member A1: aldh7a1 (137187736).
D-Glycerate => 2-Phospho-D-glycerate. D-Glycerate + ATP <=> 2-Phospho-D-glycerate + ADP (R08572, EC 2.7.1.165). Catalysed by glycerate 2-kinase: glyctk (137181363).
Glycerol <=> D-Glyceraldehyde. Glycerol + NADP+ <=> D-Glyceraldehyde + NADPH + H+ (R01041, EC 1.1.1.2, 1.1.1.21). Catalysed by alcohol dehydrogenase (NADP+): akr1a1b (137188319), akr1a1a (137196109); aldehyde reductase: 137176135.

The pathway described above: Glycerolipid metabolism - Thunnus thynnus (Atlantic bluefin tuna)
KEGG pathway tty00561
Class: Metabolism > Lipid metabolism

## Modules complete in this genome
Acylglycerol degradation (M00098)
Triacylglycerol biosynthesis (M00089)
